L-cysteine biosynthesis in Jiangella mangrovi

Class: Amino-acid biosynthesis. Proteins placed by automatic annotation (unreviewed entries).

Sub-pathway: L-cysteine from L-homocysteine and L-serine
Step 1 of 2: cystathionine beta-synthase (EC 4.2.1.22). Genes: HD601_000649 (A0A7W9LJI8)
  L-homocysteine + L-serine = L,L-cystathionine + H2O [RHEA:10112]
